Organism: Pseudomonas kielensis. Proteins placed by automatic annotation (unreviewed entries).

Sub-pathway: succinate from succinyl-CoA (ligase route)
Step 1 of 1: succinate--CoA ligase (ADP-forming) (EC 6.2.1.5); succinate--CoA ligase (GDP-forming) (EC 6.2.1.4). Genes: sucC (H7995_13090, A0A7X1KXQ5), sucD (H7995_13085, A0A7X1KXW0)
  succinate + ATP + CoA = succinyl-CoA + ADP + phosphate [RHEA:17661]
  GTP + succinate + CoA = succinyl-CoA + GDP + phosphate [RHEA:22120]

Sub-pathway: fumarate from succinate (eukaryal route)
Step 1 of 1: succinate dehydrogenase (EC 1.3.5.1). Genes: H7995_13115 (A0A7X1GFY5)
  a quinone + succinate = fumarate + a quinol [RHEA:40523]

Sub-pathway: (S)-malate from fumarate
Step 1 of 1: fumarate hydratase (EC 4.2.1.2). Genes: fumC (H7995_15890, A0A7X1GFN3), fumC (H7995_24670, A0A7X1GIA1)
  (S)-malate = fumarate + H2O [RHEA:12460]

Sub-pathway: oxaloacetate from (S)-malate (quinone route)
Step 1 of 1: malate dehydrogenase (quinone) (EC 1.1.5.4). Genes: mqo (H7995_14030, A0A7X1GEC7), mqo (H7995_21490, A0A7X1KZE9)
  (S)-malate + a quinone = a quinol + oxaloacetate [RHEA:46012]

Sub-pathway: isocitrate from oxaloacetate
Step 1 of 2: citrate synthase (unknown stereospecificity) (EC 2.3.3.16); citrate (Si)-synthase (EC 2.3.3.1). Genes: gltA (H7995_13130, A0A7X1GE11)
  oxaloacetate + acetyl-CoA + H2O = citrate + CoA + H(+) [RHEA:16845]
Step 1 of 2: citrate synthase (unknown stereospecificity) (EC 2.3.3.16); citrate (Si)-synthase (EC 2.3.3.1); 2-methylcitrate synthase (EC 2.3.3.5). Genes: prpC (H7995_07555, A0A7X1GBX9)
  oxaloacetate + acetyl-CoA + H2O = citrate + CoA + H(+) [RHEA:16845]
  propanoyl-CoA + oxaloacetate + H2O = (2S,3S)-2-methylcitrate + CoA + H(+) [RHEA:23780]
Step 2 of 2: aconitate hydratase (EC 4.2.1.3). Genes: acnA (H7995_07195, A0A7X1GDG6)
  citrate = D-threo-isocitrate [RHEA:10336]
Step 2 of 2: aconitate hydratase (EC 4.2.1.3); 2-methylisocitrate dehydratase (EC 4.2.1.99). Genes: acnB (H7995_16145, A0A7X1KYZ1)
  citrate = D-threo-isocitrate [RHEA:10336]
  (2S,3R)-3-hydroxybutane-1,2,3-tricarboxylate = 2-methyl-cis-aconitate + H2O [RHEA:17941]

Not placed at a step:
Other members. Genes: sdhD (H7995_13120, A0A7X1GE14)

Pathway: tricarboxylic acid cycle (carbohydrate metabolism) in Pseudomonas kielensis.
